EMBL GEMs Bradyrhizobium erythrophlei GAS242, a genome-scale metabolic model of Bradyrhizobium erythrophlei GAS242: subsystems with one or two reactions
The model file names no subsystems; reactions are grouped by the subsystem or pathway that their identifiers have in BiGG, VMH, KEGG or MetaCyc, so a group may be only a fragment of its pathway.

1. 3-oxoadipyl-CoA thiolase, EC 2.3.1.174
   CoA + 3-Oxoadipyl-CoA => Acetyl-CoA + Succinyl-CoA  (cytosol)
   Genes: WP_079564314.1 or WP_079565532.1 or WP_079565551.1 or WP_079570301.1
Subsystem: Benzoate degradation

1. Acetolactate decarboxylase, EC 4.1.1.5
   (S)-2-Acetolactate + H+ => CO2 + R Acetoin  (cytosol)
Subsystem: Carbohydrate Metabolism

1. [acyl-carrier-protein] phosphodiesterase, EC 3.1.4.14
   Acyl carrier protein + H2O => Apoprotein + H+ + Pantetheine 4'-phosphate  (cytosol)
   Genes: WP_079572707.1
Subsystem: Vitamins & Cofactor Biosynthesis

1. Adenylate kinase (Inorganic triphosphate), EC 2.7.4.3
   AMP + Inorganic triphosphate <=> ADP + Diphosphate  (cytosol)
   Genes: WP_079570992.1
2. CTP synthase  NH3, EC 6.3.4.2
   ATP + Ammonium + UTP => ADP + CTP + 2 H+ + Phosphate  (cytosol)
   Genes: WP_079569856.1
Subsystem: Nucleotide Metabolism

1. Acetamide transport, extracellular
   Acetamide [extracellular space] <=> Acetamide [cytosol]
Subsystem: Transport of unknown mechanism

1. 4 amino 5 hydroxymethyl 2 methylpyrimidine synthetase
   5-amino-1-(5-phospho-D-ribosyl)imidazole + H2O => 4-Amino-5-hydroxymethyl-2-methylpyrimidine + Glycolaldehyde + 0.5 O2 + Phosphate  (cytosol)
   Genes: WP_079564461.1
Subsystem: Coenzymes and prosthetic groups

1. D-alanine transaminase, EC 2.6.1.21
   2-Oxoglutarate + D-Alanine <=> D-Glutamate + Pyruvate  (cytosol)
   Genes: WP_079567051.1
Subsystem: Stickland Reaction

1. Peroxidase (multiple substrates), EC 1.11.1.7
   Hydrogen peroxide + Methanol => Formaldehyde + 2 H2O  (cytosol)
   Genes: WP_079565704.1
2. Aldehyde dehydrogenase  formaldehyde  NAD, EC 1.2.1.46
   Formaldehyde + H2O + NAD+ => Formate + 2 H+ + NADH  (cytosol)
   Genes: WP_079567039.1
Subsystem: Redox Metabolism

1. Aldehyde dehydrogenase (indole-3-acetaldehyde, NAD), EC 1.2.1.3
   H2O + NAD+ + Indole 3 acetaldehyde => 2 H+ + NADH + Indole 3 acetate  (cytosol)
2. Tryptophan transaminase, EC 2.6.1.27
   2-Oxoglutarate + L-Tryptophan <=> L-Glutamate + Indolepyruvate  (cytosol)
   Genes: WP_079563954.1 or WP_079570577.1 or WP_079572615.1 or WP_079574370.1
Subsystem: Tryptophan metabolism

1. S-adenosylmethione:2-demthylmenaquinone methyltransferase (menaquinone 8)
   2-Demethylmenaquinone 8 + S-Adenosyl-L-methionine + H+ => S-Adenosyl-L-homocysteine + Menaquinol 8  (cytosol)
   Genes: WP_079564436.1
Subsystem: Ubiquinone Biosynthesis

1. Arginase, EC 3.5.3.1
   L-Arginine + H2O => Ornithine + Urea  (cytosol)
   Genes: WP_079572267.1
Subsystem: Urea cycle/amino group metabolism

1. Betaine-aldehyde dehydrogenase, EC 1.2.1.8
   Betaine aldehyde + H2O + NADP+ => Glycine betaine + 2 H+ + NADPH  (cytosol)
   Genes: WP_079564871.1
2. CHOLINE-SULFATASE-RXN, EC 3.1.6.6
   H2O + Choline sulfate => Choline + H+ + Sulfate  (cytosol)
   Genes: WP_079566630.1
Subsystem: Alternate Carbon and Nitrogen source, Amines and Polyamines Metabolism

1. 2-dehydro-3-deoxy-D-gluconate transport via proton symport, reversible
   2-Dehydro-3-deoxy-D-gluconate [extracellular space] + H+ [extracellular space] <=> 2-Dehydro-3-deoxy-D-gluconate [cytosol] + H+ [cytosol]
2. D sorbitol transport in via proton symport
   H+ [extracellular space] + D-Sorbitol [extracellular space] => H+ [cytosol] + D-Sorbitol [cytosol]
Subsystem: Secondary transporters

1. 1,2-Dihydroxy-1,2-dihydrophenylacetyl-CoA Hydratase/Isomerase/Ketothiolase complex
   CoA + 2 H2O + 1,2-Dihydroxy-1,2-dihydrophenylacetyl-CoA => (3S)-3-Hydroxyadipyl-CoA + Acetyl-CoA + H+ + H2  (cytosol)
   Genes: WP_079564314.1 and WP_079567885.1 and WP_079574508.1
Subsystem: Phenylacetyl-CoA pathway

1. Dihydropyrimidinase (5,6-dihydrouracil), EC 3.5.2.2
   5,6-dihydrouracil + H2O => H+ + N-Carbamoyl-beta-alanine  (cytosol)
2. B-ureidopropionase, EC 3.5.1.6
   2 H+ + H2O + N-Carbamoyl-beta-alanine => Beta-Alanine + CO2 + Ammonium  (cytosol)
   Genes: WP_079567860.1
Subsystem: Pyrimidine catabolism

1. GTP cyclohydrolase II
   GTP + 3 H2O => Formate + 2 H+ + Diphosphate + 2 5 Diamino 6 hydroxy 4 5 phosphoribosylamino pyrimidine  (cytosol)
   Genes: WP_079564384.1 or WP_079572613.1
2. Diaminohydroxyphosphoribosylaminopyrimidine deaminase
   H+ + H2O + 2 5 Diamino 6 hydroxy 4 5 phosphoribosylamino pyrimidine => 5-Amino-6-(5'-phosphoribosylamino)uracil + Ammonium  (cytosol)
Subsystem: Riboflavin metabolism

1. Endoglucanase (beta-1,4 glc) (extracellular)
   124 H2O + Celluose (n=500 repeating units, beta-1,4 glc) => 125 Cellulose (n=4 repeating units)  (extracellular space)
   Genes: WP_079568372.1
Subsystem: Cellulose Metabolism

1. FAS200
   3 H+ + Malonyl-CoA + 2 NADPH + Octadecanoate (n-C18:0) => CO2 + CoA + H2O + 2 NADP+ + Arachidic acid  (cytosol)
Subsystem: Fatty Acid Metabolism

1. Fatty acid biosynthesis (n-C20:0)
   3 H+ + Malonyl-[acyl-carrier protein] + 2 NADPH + Octadecanoyl-ACP (n-C18:0ACP) => Acyl carrier protein + CO2 + H2O + 2 NADP+ + Eicosanoyl-ACP (n-C20:0)  (cytosol)
Subsystem: Fatty acid synthesis

1. Formate dehydrogenase, EC 1.2.1.2
   Formate + NAD+ => CO2 + NADH  (cytosol)
   Genes: (WP_079564395.1 and WP_079568403.1) or (WP_079564583.1 and WP_079564592.1) or (WP_079564592.1 and WP_079569064.1) or (WP_079568402.1 and WP_079568404.1 and WP_079568405.1 and WP_079568406.1)
Subsystem: Methane metabolism

1. Formate Dehydrogenase(Ferredoxin dependent)
   CO2 + H+ + Ferredoxin (reduced form 4:2) => Formate + Ferredoxin (oxidized form 4:2)  (cytosol)
   Genes: WP_079564583.1
Subsystem: Wood Ljungadhl Pathway

1. Ferredoxin---NADP+ reductase, EC 1.18.1.2
   H+ + NADP+ + 2 Reduced ferredoxin <=> NADPH + 2 Oxidized ferredoxin  (cytosol)
2. Mehler reaction, EC 1.6.3.2
   H+ + NADPH + 0.5 O2 => H2O + NADP+  (cytosol)
   Genes: WP_079572192.1
Subsystem: Photosynthesis

1. GADktpp, EC 1.1.99.3
   FAD [cytosol] + D-Gluconate [periplasm] <=> FADH2 [cytosol] + 2-Dehydro-D-gluconate [periplasm]
   Genes: WP_079563957.1 and WP_079563959.1
Subsystem: Glycolysis

1. Glycine cleavage complex, EC 2.1.2.10
   5,6,7,8-Tetrahydrofolate + S Aminomethyldihydrolipoylprotein => 5,10-Methylenetetrahydrofolate + Ammonium + Dihydrolipolprotein  (cytosol)
Subsystem: One carbon pool by folate

1. Glyoxalase I; Ni-dependent, EC 4.4.1.5
   (R)-S-Lactoylglutathione <=> Reduced glutathione + Methylglyoxal  (cytosol)
   Genes: WP_079569298.1
2. Phosphoribulokinase, EC 2.7.1.19
   ATP + D-Ribulose 5-phosphate => ADP + H+ + D-Ribulose 1,5-bisphosphate  (cytosol)
Subsystem: Calvin cycle/Pentose phosphate pathway

1. Glutathione peridoxase, EC 1.11.1.9
   2 Reduced glutathione + Hydrogen peroxide => Oxidized glutathione + 2 H2O  (cytosol)
   Genes: WP_079564541.1
2. 5-Oxoproline amidohydrolase (ATP-hydrolysing) (ir), EC 3.5.2.9
   ATP + 2 H2O + 5-Oxoproline => ADP + L-Glutamate + H+ + Phosphate  (cytosol)
   Genes: WP_079566261.1 or WP_079573269.1
Subsystem: Glutathione metabolism

1. Hydroxymethylglutaryl-CoA lyase, EC 4.1.3.4
   Hydroxymethylglutaryl CoA => Acetoacetate + Acetyl-CoA  (cytosol)
   Genes: WP_079565785.1 or WP_079569318.1
Subsystem: Terpenoid backbone biosynthesis

1. Isocitrate dehydrogenase (NAD), EC 1.1.1.41
   Isocitrate + NAD+ <=> 2-Oxoglutarate + CO2 + NADH  (cytosol)
   Genes: WP_079567699.1
Subsystem: Citrate cycle (TCA cycle)

1. Potassium transport out via proton antiport
   Potassium [cytosol] + H+ [extracellular space] => H+ [cytosol] + Potassium [extracellular space]
   Genes: WP_079568493.1 or WP_079568494.1
2. Nitrite transport, extracellular
   Nitrite [cytosol] => Nitrite [extracellular space]
   Genes: WP_079564617.1
Subsystem: Channel-type facilitator

1. Laminarinase (extracellular)
   14 H2O + Laminarin (n=30 repeat units, beta -1,3 glc) => 15 Laminaribiose  (extracellular space)
   Genes: WP_079572728.1
Subsystem: Laminarine Metabolism

1. Alpha glucosidase, EC 3.2.1.20
   H2O + Maltose => 2 D-Glucose  (cytosol)
   Genes: WP_079573097.1
Subsystem: Starch and sucrose metabolism

1. 2C-methyl-D-erythritol 2,4 cyclodiphosphate dehydratase
   2-C-methyl-D-erythritol 2,4-cyclodiphosphate + H+ => 1-hydroxy-2-methyl-2-(E)-butenyl 4-diphosphate + H2O  (cytosol)
   Genes: WP_079565545.1
Subsystem: Polyprenyl Metabolism

1. Myo Inositol 1 phosphate synthase, EC 5.5.1.4
   D-Glucose 6-phosphate => 1D-myo-Inositol 1-phosphate  (cytosol)
   Genes: WP_079570264.1
Subsystem: Inositol phosphate metabolism

1. Methylmalonate-semialdehyde dehydrogenase (propanol), EC 1.2.1.87
   CoA + NAD+ + Propanal <=> H+ + NADH + Propanoyl-CoA  (cytosol)
   Genes: WP_079568915.1
Subsystem: 1 2 Propanediol Catabolism

1. Methylmalonate-semialdehyde dehydrogenase (malonic semialdehyde), EC 1.2.1.27
   CoA + Malonate semialdehyde + NAD+ => Acetyl-CoA + CO2 + NADH  (cytosol)
   Genes: WP_079568915.1
Subsystem: Inositol Metabolism

1. NADH dehydrogenase
   3 H+ [cytosol] + NADH [cytosol] + Ubiquinone [cytosol] => NAD+ [cytosol] + 2 H+ [extracellular space] + Ubiquinol [cytosol]
   Genes: WP_079564584.1 or WP_079568493.1
2. Succinate dehydrogenase cytochrome b
   FADH2 + Ubiquinone => FAD + Ubiquinol  (cytosol)
   Genes: WP_079574548.1
Subsystem: Energy Metabolism

1. NAPRTase, EC 2.4.2.11
   H+ + Nicotinate + 5-Phospho-alpha-D-ribose 1-diphosphate => Nicotinate D-ribonucleotide + Diphosphate  (cytosol)
   Genes: WP_079572535.1
Subsystem: Nicotinate and nicotinamide metabolism

1. Ammomnium proton dissociation
   H+ + Ammonia <=> Ammonium  (cytosol)
   Genes: none (spontaneous)
Subsystem: Other

1. Nucleoside-triphosphatase (ATP), EC 3.6.4.9
   ATP + H2O => ADP + H+ + Phosphate  (cytosol)
   Genes: WP_079564935.1 or WP_079565800.1
2. ATP maintenance requirement, EC 3.6.1.15, 3.6.1.3, 3.6.1.5
   ATP + H2O => ADP + H+ + Phosphate  (cytosol)
   Genes: none (spontaneous)
Subsystem: Biomass and maintenance functions

1. Oxalate decarboxylase, EC 4.1.1.2
   H+ + Oxalate => CO2 + Formate  (cytosol)
   Genes: WP_079567723.1 or WP_079573275.1 or WP_079574005.1
Subsystem: Photorespiration/Glyoxylate Degredation

1. Pyruvate dehydrogenase (lipoamide), EC 1.2.4.1
   H+ + Pyruvate + Lipoamide => CO2 + S-Acetyldihydrolipoamide  (cytosol)
   Genes: WP_079569834.1
2. Pyruvate dehydrogenase (dihydrolipoamide) reversible, EC 2.3.1.12
   CoA + S-Acetyldihydrolipoamide <=> Acetyl-CoA + Dihydrolipoamide  (cytosol)
Subsystem: Gluconeogenesis

1. Phenylacetyl-CoA oxygenase/reductase
   H2 + O2 + Phenylacetyl-CoA => 1,2-Dihydroxy-1,2-dihydrophenylacetyl-CoA  (cytosol)
   Genes: WP_079567842.1 and WP_079567843.1 and WP_079567844.1 and WP_079567845.1 and WP_079567846.1
Subsystem: Phenylalanine metabolism

1. Polyphosphate kinase
   ATP + Diphosphate => ADP + Inorganic triphosphate  (cytosol)
   Genes: WP_079563871.1 or WP_079569045.1
2. Polyphosphate kinase
   ATP + Phosphate => ADP + Diphosphate  (cytosol)
   Genes: WP_079563871.1
Subsystem: Respiration

1. Pyridoxine oxidase, EC 1.4.3.5
   O2 + Pyridoxine => Hydrogen peroxide + Pyridoxal  (cytosol)
   Genes: WP_079572590.1
Subsystem: Vitamin B6 metabolism

1. Pyridoxal oxidase, EC 1.4.3.5
   2 Hydrogen peroxide + Pyridoxamine => 2 H2O + Ammonium + 0.5 O2 + Pyridoxal  (cytosol)
   Genes: WP_079572590.1
Subsystem: Pyridoxine Metabolism

1. Ribulose-bisphosphate carboxylase, EC 4.1.1.39
   O2 + D-Ribulose 1,5-bisphosphate => 2-Phosphoglycolate + 3-Phospho-D-glycerate + 2 H+  (cytosol)
   Genes: WP_079565257.1 and WP_079573012.1
Subsystem: Carbon fixation

1. SHCHCS
   Isochorismate + Succinic semialdehyde => 2-Succinyl-6-hydroxy-2,4-cyclohexadiene-1-carboxylate + Pyruvate  (cytosol)
Subsystem: Cofactor Metabolism

1. Serine-pyruvate aminotransferase, EC 2.6.1.51
   Pyruvate + L-Serine <=> L-Alanine + Hydroxypyruvate  (cytosol)
   Genes: WP_079566125.1 or WP_079574455.1
Subsystem: Alanine, aspartate and glutamate metabolism

1. Succinyl-coA reductase (NADPH), EC 1.2.1.76
   H+ + NADPH + Succinyl-CoA <=> CoA + NADP+ + Succinic semialdehyde  (cytosol)
   Genes: WP_079565669.1
Subsystem: Oxidoreduction of electron transfer metabolites

1. Succinate transport via ABC system
   ATP [cytosol] + H2O [cytosol] + Succinate [extracellular space] => ADP [cytosol] + H+ [cytosol] + Phosphate [cytosol] + Succinate [cytosol]
   Genes: WP_079567702.1
Subsystem: SUCC transport

1. Sucrose transport in via ABC transport
   ATP [cytosol] + H2O [cytosol] + Sucrose [extracellular space] => ADP [cytosol] + H+ [cytosol] + Phosphate [cytosol] + Sucrose [cytosol]
Subsystem: SUC transport

1. Hydrogen peroxide reductase (thioredoxin), EC 1.11.1.16
   Hydrogen peroxide + Reduced thioredoxin => 2 H2O + Oxidized thioredoxin  (cytosol)
   Genes: (WP_079565729.1 and WP_079573959.1) or (WP_079565874.1 and WP_079573959.1)
Subsystem: Cofactor and Prosthetic Group Metabolism

1. L-threonine transport via ABC system
   ATP [cytosol] + H2O [cytosol] + L-Threonine [extracellular space] => ADP [cytosol] + H+ [cytosol] + Phosphate [cytosol] + L-Threonine [cytosol]
   Genes: WP_079566085.1 and WP_079569630.1 and WP_079571476.1 and WP_079571930.1 and WP_079574443.1
Subsystem: ATP-driven transport

1. Urease, EC 3.5.1.5
   2 H+ + H2O + Urea => CO2 + 2 Ammonium  (cytosol)
   Genes: (WP_079565052.1 and WP_079565053.1 and WP_079565054.1) or (WP_079565052.1 and WP_079565053.1 and WP_079568222.1) or (WP_079565049.1 and WP_079565050.1 and WP_079565053.1 and WP_079565055.1 and WP_079568222.1 and WP_079568225.1 and WP_079573719.1)
Subsystem: UREA CYCLE

1. Urea transport via ABC system (periplasm)
   ATP [cytosol] + H2O [cytosol] + Urea [periplasm] => ADP [cytosol] + H+ [cytosol] + Phosphate [cytosol] + Urea [cytosol]
   Genes: WP_079565057.1 and WP_079566317.1 and WP_079566319.1 and WP_079572510.1 and WP_079573014.1
Subsystem: Transport, ABC system

1. Uridine kinase (ITP:Uridine), EC 2.7.1.48
   ITP + Uridine => H+ + IDP + UMP  (cytosol)
Subsystem: Pyrimidine metabolism